L-cysteine biosynthesis in Streptosporangium saharense

Class: Amino-acid biosynthesis. Proteins placed by automatic annotation (unreviewed entries).

Sub-pathway: L-cysteine from L-homocysteine and L-serine
Step 1 of 2: cystathionine beta-synthase (EC 4.2.1.22). Genes: FHS44_004972 (A0A7W7QQF0)
  L-homocysteine + L-serine = L,L-cystathionine + H2O [RHEA:10112]
